RNA processing > RNA 3'-end processing > snRNA maturation > DSP snRNA processing complex > nuclease component CPSF73-I
Acer truncatum, MapMan bin assignment (PLAZA 5.0)

Identifier: 16.3.2.1.5
Parent bin: RNA processing > RNA 3'-end processing > snRNA maturation > DSP snRNA processing complex

Genes assigned to this bin (2):
- Atru.chr10.1555
- Atru.chr10.1556
